RNA processing > organelle machinery > ribonuclease activities > exo-/endoribonuclease (RNase J)
Lupinus albus, MapMan bin assignment (PLAZA 5.0)

Identifier: 16.11.1.4
Parent bin: RNA processing > organelle machinery > ribonuclease activities

Genes assigned to this bin (2):
- Lalb_Chr11g0069641
- Lalb_Chr23g0273561
